EMBL GEMs Gelidibacter mesophilus DSM 14095, a genome-scale metabolic model of Gelidibacter mesophilus DSM 14095: subsystems with one or two reactions
The model file names no subsystems; reactions are grouped by the subsystem or pathway that their identifiers have in BiGG, VMH, KEGG or MetaCyc, so a group may be only a fragment of its pathway.

Ubiquinone and other terpenoid-quinone biosynthesis
1. 2 succinyl 6 hydroxy 2 4 cyclohexadiene 1 carboxylate synthase, EC 2.2.1.9, 2.5.1.64, 4.1.1.71
   2-Oxoglutarate + H+ + Isochorismate => 2-Succinyl-6-hydroxy-2,4-cyclohexadiene-1-carboxylate + CO2 + Pyruvate  (cytosol)
   Genes: WP_027126622.1

Benzoate degradation
1. 3-oxoadipyl-CoA thiolase, EC 2.3.1.174
   CoA + 3-Oxoadipyl-CoA => Acetyl-CoA + Succinyl-CoA  (cytosol)
   Genes: WP_027125825.1

Nucleotides and nucleic acids
1. Deoxycytidine kinase, EC 2.7.1.145, 2.7.1.213, 2.7.1.74
   ATP + Deoxycytidine => ADP + DCMP + H+  (cytosol)
   Genes: WP_027125764.1
2. Deoxyinosine kinase
   ATP + Deoxyinosine => ADP + DIMP  (cytosol)
   Genes: WP_027125734.1

Nucleotides
1. Adenylate kinase (d form)
   DAMP + DATP <=> 2 DADP  (cytosol)
   Genes: WP_084647778.1
2. Sulfate adenylyltransferase, EC 2.7.7.4
   ATP + H+ + Sulfate => Adenosine 5'-phosphosulfate + Diphosphate  (cytosol)
   Genes: WP_027125777.1 and WP_027125778.1

IMP Biosynthesis
1. Phosphoribosylaminoimidazole carboxylase, EC 4.1.1.21
   5-amino-1-(5-phospho-D-ribosyl)imidazole + CO2 <=> 5-amino-1-(5-phospho-D-ribosyl)imidazole-4-carboxylate + H+  (cytosol)
   Genes: WP_027127069.1 and WP_027127070.1

Glycerolipid metabolism
1. Alcohol dehydrogenase  glycerol  NADP, EC 1.1.1.72
   D-Glyceraldehyde + H+ + NADPH => Glycerol + NADP+  (cytosol)
   Genes: WP_027127435.1
2. D-Glyceraldehyde dehydrogenase, EC 1.2.1.3
   D-Glyceraldehyde + H2O + NAD+ => (R)-Glycerate + 2 H+ + NADH  (cytosol)
   Genes: WP_027125659.1

Redox Metabolism
1. Aldehyde dehydrogenase  formaldehyde  NAD, EC 1.2.1.46
   Formaldehyde + H2O + NAD+ => Formate + 2 H+ + NADH  (cytosol)
   Genes: WP_027125659.1 or WP_027126815.1

Starch metabolism
1. Amylose hydrolysis by alpha-1,4-amylase
   199 H2O + Amylose (n=300 repeat units, alpha-1,4-glc) => 100 D-Glucose + 100 Maltose  (extracellular space)
   Genes: WP_027125978.1

Phenylalanine, tyrosine and tryptophan biosynthesis
1. Anthranilate synthase 2, EC 4.1.3.27
   Chorismate + Ammonium => Anthranilate + H+ + H2O + Pyruvate  (cytosol)
   Genes: WP_027125418.1 and WP_051209830.1

Alternate Carbon and Nitrogen source, Amines and Polyamines Metabolism
1. Betaine-aldehyde dehydrogenase, EC 1.2.1.8
   Betaine aldehyde + H2O + NADP+ => Glycine betaine + 2 H+ + NADPH  (cytosol)
2. CHOLINE-SULFATASE-RXN, EC 3.1.6.6
   H2O + Choline sulfate => Choline + H+ + Sulfate  (cytosol)
   Genes: WP_027124913.1

Butanoate metabolism
1. R R  butanediol dehydrogenase, EC 1.1.1.4
   NAD+ + R R 2 3 Butanediol <=> H+ + NADH + R Acetoin  (cytosol)
   Genes: WP_027126522.1
2. HCO3 equilibration reaction, EC 4.2.1.1
   CO2 + H2O <=> H+ + Bicarbonate  (cytosol)
   Genes: WP_027127545.1 (can also be spontaneous)

Transport, ABC system
1. Choline sulfate ABC transporter
   ATP [cytosol] + H2O [cytosol] + Choline sulfate [periplasm] => ADP [cytosol] + H+ [cytosol] + Phosphate [cytosol] + Choline sulfate [cytosol]

Membrane bioenergetics
1. Menauinol oxidase  72 protons
   4 H+ [cytosol] + 0.5 O2 [cytosol] + Menaquinol 7 [cytosol] => H2O [cytosol] + 4 H+ [extracellular space] + Menaquinone 7 [cytosol]
2. NADH dehydrogenase  Menaquinone 7  no proton
   H+ + NADH + Menaquinone 7 => NAD+ + Menaquinol 7  (cytosol)
   Genes: WP_035479002.1 or WP_035479563.1

Secondary transporters
1. 2-dehydro-3-deoxy-D-gluconate transport via proton symport, reversible
   2-Dehydro-3-deoxy-D-gluconate [extracellular space] + H+ [extracellular space] <=> 2-Dehydro-3-deoxy-D-gluconate [cytosol] + H+ [cytosol]

Folate biosynthesis
1. Dihydroneopterin aldolase
   Dihydroneopterin => Glycolaldehyde + 2 Amino 4 hydroxy 6 hydroxymethyl 7 8 dihydropteridine  (cytosol)
   Genes: WP_027125734.1 or WP_027126267.1
2. Dihydropteroate synthase
   4-Aminobenzoate + 2 Amino 4 hydroxy 6 hydroxymethyl 7 8 dihydropteridine => Dihydropteroate + H2O  (cytosol)
   Genes: WP_027125248.1

UTP/CTP de novo Synthesis
1. DHORD3, EC 1.3.3.1
   (S)-Dihydroorotate + Menaquinone 6 <=> Orotate + Menaquinol 6  (cytosol)

Phenylacetyl-CoA pathway
1. 1,2-Dihydroxy-1,2-dihydrophenylacetyl-CoA Hydratase/Isomerase/Ketothiolase complex
   CoA + 2 H2O + 1,2-Dihydroxy-1,2-dihydrophenylacetyl-CoA => (3S)-3-Hydroxyadipyl-CoA + Acetyl-CoA + H+ + H2  (cytosol)
   Genes: WP_027125820.1 and WP_027125825.1 and WP_027125826.1

Riboflavin metabolism
1. GTP cyclohydrolase II
   GTP + 3 H2O => Formate + 2 H+ + Diphosphate + 2 5 Diamino 6 hydroxy 4 5 phosphoribosylamino pyrimidine  (cytosol)
   Genes: WP_027125059.1
2. Diaminohydroxyphosphoribosylaminopyrimidine deaminase
   H+ + H2O + 2 5 Diamino 6 hydroxy 4 5 phosphoribosylamino pyrimidine => 5-Amino-6-(5'-phosphoribosylamino)uracil + Ammonium  (cytosol)
   Genes: WP_027126683.1

Polyprenyl Metabolism
1. Decaprenyl synthase, EC 2.5.1.91
   Farnesyl diphosphate + 7 Isopentenyl diphosphate => 7 Diphosphate + All trans Decaprenyl diphosphate  (cytosol)
   Genes: WP_027125718.1
2. Undecaprenyl-diphosphate synthase
   Isopentenyl diphosphate + All trans Decaprenyl diphosphate => Diphosphate + Undecaprenyl diphosphate  (cytosol)
   Genes: WP_027125718.1

Energy Metabolism
1. Quinon:iron(III) oxidoreductase
   2 Fe3+ [extracellular space] + Ubiquinol [cytosol] => 2 Fe2+ [extracellular space] + 2 H+ [extracellular space] + Ubiquinone [cytosol]

Glycolysis
1. GADktpp, EC 1.1.99.3
   FAD [cytosol] + D-Gluconate [periplasm] <=> FADH2 [cytosol] + 2-Dehydro-D-gluconate [periplasm]
   Genes: WP_027124618.1 and WP_035479873.1

Membrane Metabolism
1. GGLUCT2
   5 L Glutamyl L alanine => L-Alanine + 5-Oxoproline  (cytosol)

Galactose metabolism
1. Beta-glucuronidase (tryptophanyl)
   H2O + Tryptophanyl-beta-D-glucuronide => D-Glucuronate + H+ + L-Tryptophan  (cytosol)
   Genes: WP_051209722.1
2. Glucuronosyltransferase (tryptophanyl)
   L-Tryptophan + UDP-D-glucuronate <=> UDP + Tryptophanyl-beta-D-glucuronide  (cytosol)

Glucan Metabolism
1. Glucan hydrolysis by beta-1,4- and beta-1,3 glucosidase
   3 H2O + Beta-1,3/1,4-glucan (Barley, n=4, Glc beta1->3,4 Glc) => 4 D-Glucose  (cytosol)
   Genes: WP_027125232.1
2. Glucan hydrolysis by beta-1,4- and beta-1,3 glucosidase
   5 H2O + Beta-1,3/1,4-glucan (Barley, n=6, Glc beta1->3,4 Glc) => 6 D-Glucose  (cytosol)
   Genes: WP_027125232.1

Glyoxylate and dicarboxylate metabolism
1. Glycine oxidase, EC 1.4.3.19, 1.4.3.3
   Glycine + H2O + O2 => Glyoxylate + Hydrogen peroxide + Ammonium  (cytosol)
   Genes: WP_027124454.1
2. Glyoxylate oxidase
   Glyoxylate + H2O + NAD+ => 2 H+ + NADH + Oxalate  (cytosol)
   Genes: WP_027125659.1

Glycogen Metabolism
1. Glycogen hydrolysis by samylases
   1124 H2O + Glycogen (n=1500 repeat units) (glc alpha 1,4/6 glc) => 750 D-Glucose + 375 Maltose  (extracellular space)
   Genes: WP_027125978.1

Calvin cycle/Pentose phosphate pathway
1. Glyoxalase I; Ni-dependent, EC 4.4.1.5
   (R)-S-Lactoylglutathione <=> Reduced glutathione + Methylglyoxal  (cytosol)

Glutathione metabolism
1. Glutathione peridoxase, EC 1.11.1.9
   2 Reduced glutathione + Hydrogen peroxide => Oxidized glutathione + 2 H2O  (cytosol)
   Genes: WP_027127159.1
2. 5-Oxoproline amidohydrolase (ATP-hydrolysing) (ir), EC 3.5.2.9
   ATP + 2 H2O + 5-Oxoproline => ADP + L-Glutamate + H+ + Phosphate  (cytosol)

Terpenoid backbone biosynthesis
1. Hydroxymethylglutaryl-CoA lyase, EC 4.1.3.4
   Hydroxymethylglutaryl CoA => Acetoacetate + Acetyl-CoA  (cytosol)
   Genes: WP_027124687.1

Fatty acid elongation
1. B-ketoacyl synthetase (palmitate, n-C16:0), EC 2.3.1.85
   Acetyl-CoA + 20 H+ + 7 Malonyl-CoA + 14 NADPH => 7 CO2 + 8 CoA + 6 H2O + Hexadecanoate (n-C16:0) + 14 NADP+  (cytosol)
   Genes: WP_027127064.1 and WP_027127619.1

Respiratory chain
1. LDH D1
   D-Lactate + Menaquinone 6 => Pyruvate + Menaquinol 6  (cytosol)
   Genes: WP_027126358.1

Laminarine Metabolism
1. Laminarinase (extracellular)
   14 H2O + Laminarin (n=30 repeat units, beta -1,3 glc) => 15 Laminaribiose  (extracellular space)
   Genes: WP_027125232.1

Starch and sucrose metabolism
1. Alpha glucosidase, EC 3.2.1.20
   H2O + Maltose => 2 D-Glucose  (cytosol)
   Genes: WP_027125978.1
2. Maltose phosphorylase, EC 2.4.1.8
   Maltose + Phosphate => D-Glucose + Beta D Glucose 1 phosphate  (cytosol)
   Genes: WP_027125977.1

Fructose and mannose metabolism
1. Mannose 1 phosphate guanylyltransferase, EC 2.7.7.13
   GTP + H+ + D-Mannose 1-phosphate => GDP-D-mannose + Diphosphate  (cytosol)
   Genes: WP_027124314.1

Nicotinate and nicotinamide metabolism
1. NAPRTase, EC 2.4.2.11
   H+ + Nicotinate + 5-Phospho-alpha-D-ribose 1-diphosphate => Nicotinate D-ribonucleotide + Diphosphate  (cytosol)
   Genes: WP_035479622.1

Other
1. Ammomnium proton dissociation
   H+ + Ammonia <=> Ammonium  (cytosol)
   Genes: none (spontaneous)

Biomass and maintenance functions
1. Nucleoside-triphosphatase (ATP), EC 3.6.4.9
   ATP + H2O => ADP + H+ + Phosphate  (cytosol)
   Genes: WP_027125795.1 or WP_027126067.1 or WP_027126629.1
2. ATP maintenance requirement, EC 3.6.1.15, 3.6.1.3, 3.6.1.5
   ATP + H2O => ADP + H+ + Phosphate  (cytosol)
   Genes: none (spontaneous)

Nitrite metabolism
1. NTRARz
   Nitrate + Reduced thioredoxin => H2O + Nitrite + Oxidized thioredoxin  (cytosol)
   Genes: WP_027126598.1

Gluconeogenesis
1. Pyruvate dehydrogenase (lipoamide), EC 1.2.4.1
   H+ + Pyruvate + Lipoamide => CO2 + S-Acetyldihydrolipoamide  (cytosol)
   Genes: WP_027125173.1
2. Pyruvate dehydrogenase (dihydrolipoamide) reversible, EC 2.3.1.12
   CoA + S-Acetyldihydrolipoamide <=> Acetyl-CoA + Dihydrolipoamide  (cytosol)

Phenylalanine metabolism
1. Phenylacetyl-CoA oxygenase/reductase
   H2 + O2 + Phenylacetyl-CoA => 1,2-Dihydroxy-1,2-dihydrophenylacetyl-CoA  (cytosol)

Propanoate metabolism
1. Propionyl-CoA carboxylase, EC 6.4.1.3
   ATP + Bicarbonate + Propanoyl-CoA => ADP + H+ + (S)-Methylmalonyl-CoA + Phosphate  (cytosol)
   Genes: WP_027125212.1

Respiration
1. Polyphosphate kinase
   ATP + Diphosphate => ADP + Inorganic triphosphate  (cytosol)
   Genes: WP_027124534.1 or WP_027125149.1
2. Polyphosphate kinase
   ATP + Phosphate => ADP + Diphosphate  (cytosol)
   Genes: WP_027124534.1 or WP_027125149.1

Vitamin B6 metabolism
1. Pyridoxine oxidase, EC 1.4.3.5
   O2 + Pyridoxine => Hydrogen peroxide + Pyridoxal  (cytosol)
   Genes: WP_027125155.1

Pyridoxine Metabolism
1. Pyridoxal oxidase, EC 1.4.3.5
   2 Hydrogen peroxide + Pyridoxamine => 2 H2O + Ammonium + 0.5 O2 + Pyridoxal  (cytosol)
   Genes: WP_027125155.1

SUCC transport
1. Succinate transport via ABC system
   ATP [cytosol] + H2O [cytosol] + Succinate [extracellular space] => ADP [cytosol] + H+ [cytosol] + Phosphate [cytosol] + Succinate [cytosol]
   Genes: WP_027125468.1

Sulfur metabolism
1. Sulfite reductase (NADPH2), EC 1.8.1.2
   5 H+ + 3 NADPH + Sulfite => 3 H2O + Hydrogen sulfide + 3 NADP+  (cytosol)
   Genes: WP_027125779.1 and WP_035479489.1

Cofactor and Prosthetic Group Metabolism
1. Hydrogen peroxide reductase (thioredoxin), EC 1.11.1.16
   Hydrogen peroxide + Reduced thioredoxin => 2 H2O + Oxidized thioredoxin  (cytosol)
   Genes: (WP_027126599.1 and WP_027127020.1) or (WP_027127020.1 and WP_027127359.1)

Tryptophan metabolism
1. Tryptophan transaminase, EC 2.6.1.27
   2-Oxoglutarate + L-Tryptophan <=> L-Glutamate + Indolepyruvate  (cytosol)
   Genes: WP_027125293.1

Aminosugar metabolism
1. UDP-N-acetyl-D-glucosamine 2-epimerase (Hydrolysis), EC 5.1.3.7
   H2O + UDP-N-acetyl-D-glucosamine => N-Acetyl-D-mannosamine + H+ + UDP  (cytosol)
   Genes: WP_027126478.1